Organism: Triticum dicoccoides
Source: MapMan bin assignment (PLAZA 5.0)

Genes assigned to this bin (4):
TRIDC3BG017420 TRIDC7AG002040 TRIDC7AG001960 TRIDC3AG012960

MapMan bin: External stimuli response > pathogen > defense mechanisms > systemic acquired resistance (SAR) > regulatory protein (NPR1)
Identifier: 26.9.3.1.1
Parent bin: External stimuli response > pathogen > defense mechanisms > systemic acquired resistance (SAR)
